# Protein biosynthesis > ribosome biogenesis > large ribosomal subunit (LSU) > LSU proteome > component RPL34

Organism: Marchantia polymorpha
Source: MapMan bin assignment (PLAZA 5.0)

Genes assigned to this bin (1):
- Mapoly0148s0016

Identifier: 17.1.2.1.34
Parent bin: Protein biosynthesis > ribosome biogenesis > large ribosomal subunit (LSU) > LSU proteome
